Pathway: Autophagy - other - Prionailurus bengalensis (leopard cat)
KEGG pathway pbg04136
Organism: Prionailurus bengalensis (leopard cat) (Eukaryotes > Animals > Mammals > Carnivora)
Derived from the reference map by orthology, which does not show that the pathway is active here.
Class: Cellular Processes > Transport and catabolism

Interactions and regulation (reference wiring, genes placed by orthology):
- RPTOR binds MTOR.
- MTOR binds MLST8.
- The complex of RPTOR + MTOR + MLST8 inhibits the complex of ULK2 + ATG13 + ATG101 by phosphorylation.
- The complex of RPTOR + MTOR + MLST8 activates IGBP1/122474489 [IGBP1].
- IGBP1/122474489 [IGBP1] activates PPP2CB/PPP2CA/122470396 [PPP2C].
- PPP2CB/PPP2CA/122470396 [PPP2C] inhibits the complex of ULK2 + ATG13 + ATG101 by dephosphorylation.
- ULK2 activates ATG13.
- ATG13 binds ATG101.
- PIK3C3 activates 1-Phosphatidyl-D-myo-inositol by phosphorylation.
- ATG10 activates ATG12.
- ATG5 binds ATG12.
- ATG16L1 binds the complex of ATG12 + ATG5.
- The complex of ATG16L1 + ATG12 + ATG5 indirectly activates GABARAPL1/GABARAP/GABARAPL2.
- The complex of ATG16L1 + ATG12 + ATG5 activates ATG3.
- ATG3 activates GABARAPL1/GABARAP/GABARAPL2.
- ATG4A group (ATG4A, ATG4C, ATG4B, ATG4D) activates GABARAPL1/GABARAP/GABARAPL2.
- ATG4A group inhibits the complex of GABARAPL1/GABARAP/GABARAPL2 + Phosphatidylethanolamine.
- ATG7 activates ATG12 and GABARAPL1/GABARAP/GABARAPL2.

Genes:
- PIK3C3 (122470722): phosphatidylinositol 3-kinase catalytic subunit type 3 [K00914; EC 2.7.1.137]
- 122470396: LOW QUALITY PROTEIN: serine/threonine-protein phosphatase 2A catalytic subunit alpha isoform-like [K04382; EC 3.1.3.16]
- PPP2CB (122471830): serine/threonine-protein phosphatase 2A catalytic subunit beta isoform [K04382; EC 3.1.3.16]
- PPP2CA (122487407): serine/threonine-protein phosphatase 2A catalytic subunit alpha isoform [K04382; EC 3.1.3.16]
- MTOR (122479919): serine/threonine-protein kinase mTOR isoform X1 [K07203; EC 2.7.11.1]
- RPTOR (122486172): regulatory-associated protein of mTOR isoform X1 [K07204]
- MLST8 (122471815): target of rapamycin complex subunit LST8 isoform X1 [K08266]
- ULK2 (122485013): serine/threonine-protein kinase ULK2 isoform X1 [K08269; EC 2.7.11.1]
- ATG13 (122484425): autophagy-related protein 13 isoform X1 [K08331]
- PIK3R4 (122492001): phosphoinositide 3-kinase regulatory subunit 4 [K08333; EC 2.7.11.1]
- BECN2 (122476487): beclin-2 [K08334]
- BECN1 (122485623): beclin-1 isoform X1 [K08334]
- ATG12 (122473641): ubiquitin-like protein ATG12 isoform X1 [K08336]
- ATG7 (122487511): ubiquitin-like modifier-activating enzyme ATG7 isoform X1 [K08337]
- ATG5 (122489815): autophagy protein 5 isoform X1 [K08339]
- GABARAPL1 (122473907): gamma-aminobutyric acid receptor-associated protein-like 1 [K08341]
- GABARAP (122484859): gamma-aminobutyric acid receptor-associated protein [K08341]
- GABARAPL2 (122494479): gamma-aminobutyric acid receptor-associated protein-like 2 isoform X1 [K08341]
- ATG4A (122477547): cysteine protease ATG4A [K08342; EC 3.4.22.-]
- ATG4C (122480588): cysteine protease ATG4C isoform X1 [K08342; EC 3.4.22.-]
- ATG4B (122482015): cysteine protease ATG4B isoform X1 [K08342; EC 3.4.22.-]
- ATG4D (122486865): cysteine protease ATG4D isoform X1 [K08342; EC 3.4.22.-]
- ATG3 (122491438): ubiquitin-like-conjugating enzyme ATG3 [K08343]
- 122474489: immunoglobulin-binding protein 1-like [K17606]
- IGBP1 (122477302): immunoglobulin-binding protein 1 [K17606]
- ATG10 (122490552): ubiquitin-like-conjugating enzyme ATG10 isoform X1 [K17888]
- ATG16L1 (122481927): autophagy-related protein 16-1 isoform X1 [K17890]
- ATG2B (122469510): LOW QUALITY PROTEIN: autophagy-related protein 2 homolog B [K17906]
- ATG2A (122483980): autophagy-related protein 2 homolog A isoform X1 [K17906]
- ATG9A (122481794): autophagy-related protein 9A isoform X1 [K17907]
- ATG9B (122488528): autophagy-related protein 9B [K17907]
- WIPI2 (122471240): WD repeat domain phosphoinositide-interacting protein 2 isoform X1 [K17908]
- WIPI1 (122485815): WD repeat domain phosphoinositide-interacting protein 1 isoform X1 [K17908]
- ATG101 (122473420): autophagy-related protein 101 [K19730]
